Peptidoglycan biosynthesis - Neobacillus mesonae
KEGG pathway nmk00550
Organism: Neobacillus mesonae (Prokaryotes > Bacteria > Bacilli > Neobacillus)
Genes are placed on KEGG's reference pathway by orthology. The organism may not use every step.
Class: Metabolism > Glycan biosynthesis and metabolism

Peptidoglycan is a macromolecule made of long aminosugar strands cross-linked by short peptides. It forms the cell wall in bacteria surrounding the cytoplasmic membrane. The glycan strands are typically comprised of repeating N-acetylglucosamine (GlcNAc) and N-acetylmuramic acid (MurNAc) disaccharides. Each MurNAc is linked to a peptide of three to five amino acid residues. Disaccharide subunits are first assembled on the cytoplasmic side of the bacterial membrane on a polyisoprenoid anchor (lipid I and II). Polymerization of disaccharide subunits by transglycosylases and cross-linking of glycan strands by transpeptidases occur on the other side of the membrane. Bacterial cell wall biosynthesis inhibitors form a major class of antibiotics.

[Reactions]
UDP-N-acetyl-alpha-D-glucosamine => UDP-N-acetyl-3-(1-carboxyvinyl)-D-glucosamine. Phosphoenolpyruvate + UDP-N-acetyl-alpha-D-glucosamine <=> UDP-N-acetyl-3-(1-carboxyvinyl)-D-glucosamine + Orthophosphate (R00660, EC 2.5.1.7). Catalysed by UDP-N-acetylglucosamine 1-carboxyvinyltransferase: murA (CHR53_26750), CHR53_27165.
UDP-N-acetyl-3-(1-carboxyvinyl)-D-glucosamine => UDP-N-acetylmuramate. UDP-N-acetylmuramate + NAD+ <=> UDP-N-acetyl-3-(1-carboxyvinyl)-D-glucosamine + NADH + H+ (R03191, EC 1.3.1.98). Catalysed by UDP-N-acetylmuramate dehydrogenase: CHR53_09245.
UDP-N-acetylmuramate => UDP-N-acetylmuramoyl-L-alanine. ATP + UDP-N-acetylmuramate + L-Alanine <=> ADP + Orthophosphate + UDP-N-acetylmuramoyl-L-alanine (R03193, EC 6.3.2.8). Catalysed by UDP-N-acetylmuramate--alanine ligase: CHR53_21495.
UDP-N-acetylmuramoyl-L-alanine => UDP-N-acetylmuramoyl-L-alanyl-D-glutamate. ATP + UDP-N-acetylmuramoyl-L-alanine + D-Glutamate <=> ADP + Orthophosphate + UDP-N-acetylmuramoyl-L-alanyl-D-glutamate (R02783, EC 6.3.2.9). Catalysed by UDP-N-acetylmuramoylalanine--D-glutamate ligase: CHR53_09230.
UDP-N-acetylmuramoyl-L-alanyl-gamma-D-glutamyl-L-lysine + D-Alanyl-D-alanine => UDPMurNAc(oyl-L-Ala-D-gamma-Glu-L-Lys-D-Ala-D-Ala). ATP + UDP-N-acetylmuramoyl-L-alanyl-gamma-D-glutamyl-L-lysine + D-Alanyl-D-alanine <=> ADP + Orthophosphate + UDPMurNAc(oyl-L-Ala-D-gamma-Glu-L-Lys-D-Ala-D-Ala) (R04573, EC 6.3.2.10). Catalysed by UDP-N-acetylmuramoyl-tripeptide--D-alanyl-D-alanine ligase: CHR53_01560, CHR53_03590.
UDPMurNAc(oyl-L-Ala-D-gamma-Glu-L-Lys-D-Ala-D-Ala) + di-trans,poly-cis-Undecaprenyl phosphate => MurAc(oyl-L-Ala-D-gamma-Glu-L-Lys-D-Ala-D-Ala)-diphospho-undecaprenol. UDPMurNAc(oyl-L-Ala-D-gamma-Glu-L-Lys-D-Ala-D-Ala) + di-trans,poly-cis-Undecaprenyl phosphate <=> UMP + MurAc(oyl-L-Ala-D-gamma-Glu-L-Lys-D-Ala-D-Ala)-diphospho-undecaprenol (R05629, EC 2.7.8.13). Catalysed by phospho-N-acetylmuramoyl-pentapeptide-transferase: CHR53_09225.
MurAc(oyl-L-Ala-D-gamma-Glu-L-Lys-D-Ala-D-Ala)-diphospho-undecaprenol => Undecaprenyl-diphospho-N-acetylmuramoyl-(N-acetylglucosamine)-L-alanyl-gamma-D-glutamyl-L-lysyl-D-alanyl-D-alanine. MurAc(oyl-L-Ala-D-gamma-Glu-L-Lys-D-Ala-D-Ala)-diphospho-undecaprenol + UDP-N-acetyl-alpha-D-glucosamine <=> Undecaprenyl-diphospho-N-acetylmuramoyl-(N-acetylglucosamine)-L-alanyl-gamma-D-glutamyl-L-lysyl-D-alanyl-D-alanine + UDP (R05662, EC 2.4.1.227). Catalysed by UDP-N-acetylglucosamine--N-acetylmuramyl-(pentapeptide) pyrophosphoryl-undecaprenol N-acetylglucosamine transferase: murG (CHR53_09240).
UDP-N-acetylmuramoyl-L-alanyl-D-glutamate => UDP-N-acetylmuramoyl-L-alanyl-gamma-D-glutamyl-meso-2,6-diaminopimelate. ATP + UDP-N-acetylmuramoyl-L-alanyl-D-glutamate + meso-2,6-Diaminoheptanedioate <=> ADP + Orthophosphate + UDP-N-acetylmuramoyl-L-alanyl-gamma-D-glutamyl-meso-2,6-diaminopimelate (R02788, EC 6.3.2.13). Catalysed by UDP-N-acetylmuramoyl-L-alanyl-D-glutamate--2,6-diaminopimelate ligase: CHR53_09215.
UDP-N-acetylmuramoyl-L-alanyl-gamma-D-glutamyl-meso-2,6-diaminopimelate + D-Alanyl-D-alanine => UDP-N-acetylmuramoyl-L-alanyl-D-glutamyl-6-carboxy-L-lysyl-D-alanyl-D-alanine. ATP + UDP-N-acetylmuramoyl-L-alanyl-gamma-D-glutamyl-meso-2,6-diaminopimelate + D-Alanyl-D-alanine <=> ADP + Orthophosphate + UDP-N-acetylmuramoyl-L-alanyl-D-glutamyl-6-carboxy-L-lysyl-D-alanyl-D-alanine (R04617, EC 6.3.2.10). Catalysed by UDP-N-acetylmuramoyl-tripeptide--D-alanyl-D-alanine ligase: CHR53_01560, CHR53_03590.
UDP-N-acetylmuramoyl-L-alanyl-D-glutamyl-6-carboxy-L-lysyl-D-alanyl-D-alanine + di-trans,poly-cis-Undecaprenyl phosphate => Undecaprenyl-diphospho-N-acetylmuramoyl-L-alanyl-D-glutamyl-meso-2,6-diaminopimeloyl-D-alanyl-D-alanine. UDP-N-acetylmuramoyl-L-alanyl-D-glutamyl-6-carboxy-L-lysyl-D-alanyl-D-alanine + di-trans,poly-cis-Undecaprenyl phosphate <=> UMP + Undecaprenyl-diphospho-N-acetylmuramoyl-L-alanyl-D-glutamyl-meso-2,6-diaminopimeloyl-D-alanyl-D-alanine (R05630, EC 2.7.8.13). Catalysed by phospho-N-acetylmuramoyl-pentapeptide-transferase: CHR53_09225.
Undecaprenyl-diphospho-N-acetylmuramoyl-L-alanyl-D-glutamyl-meso-2,6-diaminopimeloyl-D-alanyl-D-alanine => Undecaprenyl-diphospho-N-acetylmuramoyl-(N-acetylglucosamine)-L-alanyl-D-glutamyl-meso-2,6-diaminopimeloyl-D-alanyl-D-alanine. Undecaprenyl-diphospho-N-acetylmuramoyl-L-alanyl-D-glutamyl-meso-2,6-diaminopimeloyl-D-alanyl-D-alanine + UDP-N-acetyl-alpha-D-glucosamine <=> Undecaprenyl-diphospho-N-acetylmuramoyl-(N-acetylglucosamine)-L-alanyl-D-glutamyl-meso-2,6-diaminopimeloyl-D-alanyl-D-alanine + UDP (R05032, EC 2.4.1.227). Catalysed by UDP-N-acetylglucosamine--N-acetylmuramyl-(pentapeptide) pyrophosphoryl-undecaprenol N-acetylglucosamine transferase: murG.
UDP-N-acetyl-3-(1-carboxyvinyl)-D-glucosamine => UDP-N-acetylmuramate. UDP-N-acetylmuramate + NADP+ <=> UDP-N-acetyl-3-(1-carboxyvinyl)-D-glucosamine + NADPH + H+ (R03192, EC 1.3.1.98). Catalysed by UDP-N-acetylmuramate dehydrogenase: CHR53_09245.
D-Alanine <=> D-Alanyl-D-alanine. ATP + 2 D-Alanine <=> ADP + Orthophosphate + D-Alanyl-D-alanine (R01150, EC 6.3.2.4). Catalysed by D-alanine-D-alanine ligase: CHR53_01555.
di-trans,poly-cis-Undecaprenol => di-trans,poly-cis-Undecaprenyl phosphate. ATP + di-trans,poly-cis-Undecaprenol <=> ADP + di-trans,poly-cis-Undecaprenyl phosphate (R05626, EC 2.7.1.66). Catalysed by undecaprenol kinase: CHR53_20045.
trans,trans-Farnesyl diphosphate => di-trans,poly-cis-Undecaprenyl diphosphate. trans,trans-Farnesyl diphosphate + 8 Isopentenyl diphosphate <=> di-trans,poly-cis-Undecaprenyl diphosphate + 8 Diphosphate (R06447, EC 2.5.1.31). Catalysed by undecaprenyl diphosphate synthase: CHR53_09680.
di-trans,poly-cis-Undecaprenyl diphosphate => di-trans,poly-cis-Undecaprenyl phosphate. di-trans,poly-cis-Undecaprenyl diphosphate + H2O <=> di-trans,poly-cis-Undecaprenyl phosphate + Orthophosphate (R05627, EC 3.6.1.27). Catalysed by undecaprenyl-diphosphatase: CHR53_22845, CHR53_26875; undecaprenyl-diphosphatase: CHR53_01465, CHR53_04205, CHR53_11135, CHR53_11830, CHR53_12150.

[Other genes on the map]
CHR53_18670: penicillin-binding protein [K05366; EC 2.4.99.28, 3.4.16.4]
CHR53_26535: penicillin-binding protein [K05366; EC 2.4.99.28, 3.4.16.4]
CHR53_07715: penicillin-binding protein [K12555; EC 2.4.99.28, 3.4.16.4]
CHR53_11260: penicillin-binding protein 1A [K12555; EC 2.4.99.28, 3.4.16.4]
CHR53_27265: monofunctional biosynthetic peptidoglycan transglycosylase [K21464; EC 2.4.99.28, 3.4.16.4]
CHR53_09205: penicillin-binding protein [K08724]
CHR53_09210: stage V sporulation protein D [K08384]
CHR53_04485: penicillin-binding protein [K21465]
CHR53_11090: penicillin-binding protein [K21465]
CHR53_19895: penicillin-binding protein [K21465]
CHR53_00080: D-alanyl-D-alanine carboxypeptidase [K07258; EC 3.4.16.4]
CHR53_05290: D-alanyl-D-alanine carboxypeptidase [K07258; EC 3.4.16.4]
CHR53_19200: D-alanyl-D-alanine carboxypeptidase [K07258; EC 3.4.16.4]
CHR53_17945: peptidase S11 [K07258; EC 3.4.16.4]
CHR53_19115: D-alanyl-D-alanine carboxypeptidase [K07258; EC 3.4.16.4]
CHR53_13985: hypothetical protein [K07259; EC 3.4.16.4, 3.4.21.-]
dacB (CHR53_17335): D-alanyl-D-alanine carboxypeptidase/D-alanyl-D-alanine-endopeptidase [K07259; EC 3.4.16.4, 3.4.21.-]
CHR53_23670: peptidase M15 [K07260; EC 3.4.17.14]
CHR53_21440: peptidoglycan glycosyltransferase [K03693]

[Compounds on the reference map, across all species]
UDP-N-acetyl-alpha-D-glucosamine; D-Alanine; trans,trans-Farnesyl diphosphate; UDP-N-acetylmuramoyl-L-alanyl-D-glutamate; D-Alanyl-D-alanine; UDP-N-acetylmuramate; UDP-N-acetylmuramoyl-L-alanine; di-trans,poly-cis-Undecaprenyl diphosphate; UDP-N-acetyl-3-(1-carboxyvinyl)-D-glucosamine; UDPMurNAc(oyl-L-Ala-D-gamma-Glu-L-Lys-D-Ala-D-Ala); MurAc(oyl-L-Ala-D-gamma-Glu-L-Lys-D-Ala-D-Ala)-diphospho-undecaprenol; UDP-N-acetylmuramoyl-L-alanyl-gamma-D-glutamyl-meso-2,6-diaminopimelate; UDP-N-acetylmuramoyl-L-alanyl-D-glutamyl-6-carboxy-L-lysyl-D-alanyl-D-alanine; UDP-N-acetylmuramoyl-L-alanyl-gamma-D-glutamyl-L-lysine; Undecaprenyl-diphospho-N-acetylmuramoyl-(N-acetylglucosamine)-L-alanyl-gamma-D-glutamyl-L-lysyl-D-alanyl-D-alanine; Undecaprenyl-diphospho-N-acetylmuramoyl-(N-acetylglucosamine)-L-alanyl-D-isoglutaminyl-L-lysyl-D-alanyl-D-alanine; Undecaprenyl-diphospho-N-acetylmuramoyl-(N-acetylglucosamine)-L-alanyl-D-isoglutaminyl-L-lysyl-(glycyl)5-D-alanyl-D-alanine; Crosslinked peptidoglycan; Undecaprenyl-diphospho-N-acetylmuramoyl-L-alanyl-D-glutamyl-meso-2,6-diaminopimeloyl-D-alanyl-D-alanine; Undecaprenyl-diphospho-N-acetylmuramoyl-(N-acetylglucosamine)-L-alanyl-D-glutamyl-meso-2,6-diaminopimeloyl-D-alanyl-D-alanine; Undecaprenyl-diphospho-N-acetylmuramoyl-(N-acetylglucosamine)-L-alanyl-D-isoglutaminyl-L-lysyl-(glycyl)-D-alanyl-D-alanine; Undecaprenyl-diphospho-N-acetylmuramoyl-(N-acetylglucosamine)-L-alanyl-D-isoglutaminyl-L-lysyl-(glycyl)3-D-alanyl-D-alanine; Undecaprenyl-diphospho-N-acetylmuramoyl-(N-acetylglucosamine)-L-alanyl-gamma-D-glutamyl-L-lysyl-(L-alanyl-L-alanyl)-D-alanyl-D-alanine; Undecaprenyl-diphospho-N-acetylmuramoyl-(N-acetylglucosamine)-L-alanyl-gamma-D-glutamyl-L-lysyl-(L-alanyl)-D-alanyl-D-alanine; di-trans,poly-cis-Undecaprenyl phosphate; di-trans,poly-cis-Undecaprenol; UDP-N-acetyl-alpha-D-muramoyl-L-alanyl-L-glutamate

[Related pathways]
D-Amino acid metabolism; Amino sugar and nucleotide sugar metabolism; Terpenoid backbone biosynthesis
